# Photosynthesis > photophosphorylation > photosystem I > PS-I complex > component PsaH

Organism: Fragaria vesca
Source: MapMan bin assignment (PLAZA 5.0)

Genes assigned to this bin (1):
- FvH4_6g31740

Identifier: 1.1.4.2.8
Parent bin: Photosynthesis > photophosphorylation > photosystem I > PS-I complex
